IMP biosynthesis via de novo pathway in Mesonia hippocampi

Class: Purine metabolism. Proteins placed by automatic annotation (unreviewed entries).

Sub-pathway: 5-amino-1-(5-phospho-D-ribosyl)imidazole from N(2)-formyl-N(1)-(5-phospho-D-ribosyl)glycinamide
Step 1 of 2: phosphoribosylformylglycinamidine synthase (EC 6.3.5.3). Genes: purL (GGR32_000270, A0A840EIK7)
  N(2)-formyl-N(1)-(5-phospho-beta-D-ribosyl)glycinamide + L-glutamine + ATP + H2O = 2-formamido-N(1)-(5-O-phospho-beta-D-ribosyl)acetamidine + L-glutamate + ADP + phosphate + H(+) [RHEA:17129]
Step 2 of 2: phosphoribosylformylglycinamidine cyclo-ligase (EC 6.3.3.1). Genes: GGR32_000892 (A0A840EH53)
  2-formamido-N(1)-(5-O-phospho-beta-D-ribosyl)acetamidine + ATP = 5-amino-1-(5-phospho-beta-D-ribosyl)imidazole + ADP + phosphate + H(+) [RHEA:23032]

Sub-pathway: 5-amino-1-(5-phospho-D-ribosyl)imidazole-4-carboxylate from 5-amino-1-(5-phospho-D-ribosyl)imidazole (N5-CAIR route)
Step 1 of 2: 5-(carboxyamino)imidazole ribonucleotide synthase (EC 6.3.4.18). Genes: purK (GGR32_001216, A0A840EPA4)
  5-amino-1-(5-phospho-beta-D-ribosyl)imidazole + hydrogencarbonate + ATP = 5-carboxyamino-1-(5-phospho-D-ribosyl)imidazole + ADP + phosphate + 2 H(+) [RHEA:19317]
Step 2 of 2: 5-(carboxyamino)imidazole ribonucleotide mutase (EC 5.4.99.18). Genes: purE (GGR32_001217, A0A840ETZ3)
  5-carboxyamino-1-(5-phospho-D-ribosyl)imidazole + H(+) = 5-amino-1-(5-phospho-D-ribosyl)imidazole-4-carboxylate [RHEA:13193]

Sub-pathway: 5-amino-1-(5-phospho-D-ribosyl)imidazole-4-carboxamide from 5-amino-1-(5-phospho-D-ribosyl)imidazole-4-carboxylate
Step 1 of 2: phosphoribosylaminoimidazolesuccinocarboxamide synthase (EC 6.3.2.6). Genes: purC (GGR32_000300, A0A840EIP1)
  5-amino-1-(5-phospho-D-ribosyl)imidazole-4-carboxylate + L-aspartate + ATP = (2S)-2-[5-amino-1-(5-phospho-beta-D-ribosyl)imidazole-4-carboxamido]succinate + ADP + phosphate + 2 H(+) [RHEA:22628]
Step 2 of 2: adenylosuccinate lyase (EC 4.3.2.2). Genes: GGR32_001540 (A0A840EYY1)
  N(6)-(1,2-dicarboxyethyl)-AMP = fumarate + AMP [RHEA:16853]
  (2S)-2-[5-amino-1-(5-phospho-beta-D-ribosyl)imidazole-4-carboxamido]succinate = 5-amino-1-(5-phospho-beta-D-ribosyl)imidazole-4-carboxamide + fumarate [RHEA:23920]

Sub-pathway: IMP from 5-formamido-1-(5-phospho-D-ribosyl)imidazole-4-carboxamide
Step 1 of 1: IMP cyclohydrolase (EC 3.5.4.10); phosphoribosylaminoimidazolecarboxamide formyltransferase (EC 2.1.2.3). Genes: purH (GGR32_001980, A0A840F074)
  IMP + H2O = 5-formamido-1-(5-phospho-D-ribosyl)imidazole-4-carboxamide [RHEA:18445]
  (6R)-10-formyltetrahydrofolate + 5-amino-1-(5-phospho-beta-D-ribosyl)imidazole-4-carboxamide = 5-formamido-1-(5-phospho-D-ribosyl)imidazole-4-carboxamide + (6S)-5,6,7,8-tetrahydrofolate [RHEA:22192]

Sub-pathway: N(1)-(5-phospho-D-ribosyl)glycinamide from 5-phospho-alpha-D-ribose 1-diphosphate
Step 2 of 2: phosphoribosylamine--glycine ligase (EC 6.3.4.13). Genes: purD (GGR32_000681, A0A840EU33)
  5-phospho-beta-D-ribosylamine + glycine + ATP = N(1)-(5-phospho-beta-D-ribosyl)glycinamide + ADP + phosphate + H(+) [RHEA:17453]
